MapMan bin: Amino acid metabolism > biosynthesis > shikimate family > tryptophan > tryptophan synthase heterodimer > subunit beta
Species: Erigeron canadensis
Database: MapMan bin assignment (PLAZA 5.0)
Identifier: 4.1.5.3.5.2
Parent bin: Amino acid metabolism > biosynthesis > shikimate family > tryptophan > tryptophan synthase heterodimer

Genes assigned to this bin (2):
- ECA236G1111
- ECA240G2334
